Protein export - Astyanax mexicanus (Mexican tetra)
KEGG pathway amex03060
Organism: Astyanax mexicanus (Mexican tetra) (Eukaryotes > Animals > Fishes > Characiformes)
Genes are placed on KEGG's reference pathway by orthology. The organism may not use every step.
Class: Genetic Information Processing > Folding, sorting and degradation

The protein export is the active transport of proteins from the cytoplasm to the exterior of the cell, or to the periplasmic compartment in Gram-negative bacteria. The sec dependent pathway is the general protein export system that transports newly synthesized proteins into or across the cell membrane. The translocation channel is formed from a conserved trimeric membrane protein complex, called the Sec61/SecY complex. The twin-arginine translocation (Tat) pathway is another protein transport system that transports folded proteins in bacteria, archaea, and chloroplasts. Many Tat systems comprise three functionally different membrane proteins, TatA, TatB, and TatC, but TatA and TatE seem to have overlapping functions, with TatA having by far the more important role.

Genes:
- get3 (103032443): ATPase GET3 [K01551; EC 7.3.2.7, 7.3.-.-]
- srp14 (103033412): signal recognition particle subunit SRP14 [K03104]
- srp19 (103034974): signal recognition particle subunit SRP19 [K03105]
- srp54 (103042553): signal recognition particle subunit SRP54 [K03106; EC 3.6.5.4]
- srp68 (103021319): signal recognition particle subunit SRP68 [K03107]
- srp72 (103033140): signal recognition particle subunit SRP72 [K03108]
- srp9 (103040003): signal recognition particle subunit SRP9 [K03109]
- oxa1l (103035939): mitochondrial inner membrane protein OXA1L [K03217]
- sec61g (107197735): protein transport protein Sec61 subunit gamma [K07342]
- sec61b (103028456): protein transport protein SEC61 subunit beta [K09481]
- hspa5 (103030781): endoplasmic reticulum chaperone BiP [K09490; EC 5.6.1.10]
- sec63 (103026557): translocation protein SEC63 [K09540]
- immp1l (103035700): mitochondrial inner membrane protease subunit 1 isoform X2 [K09647; EC 3.4.21.-]
- immp2l (103022072): mitochondrial inner membrane protease subunit 2 isoform X1 [K09648; EC 3.4.21.-]
- sec61a1a (103023094): protein transport protein Sec61 subunit alpha-like 1 [K10956]
- sec61a1b (103036990): protein transport protein Sec61 subunit alpha-like 2 [K10956]
- srprb (103027106): signal recognition particle receptor subunit beta [K12272]
- sec62 (103031121): translocation protein SEC62 [K12275]
- spcs1 (103040433): signal peptidase complex subunit 1 [K12946; EC 3.4.-.-]
- spcs2 (103026474): signal peptidase complex subunit 2 [K12947; EC 3.4.-.-]
- spcs3 (103042051): signal peptidase complex subunit 3 [K12948; EC 3.4.-.-]
- 103040897: signal peptidase complex catalytic subunit SEC11A [K13280; EC 3.4.21.89]
- 103041208: signal peptidase complex catalytic subunit SEC11A [K13280; EC 3.4.21.89]
- srpra (103034558): signal recognition particle receptor subunit alpha [K13431]
- sgta (103038633): small glutamine-rich tetratricopeptide repeat-containing protein alpha [K16365]
- get1 (103044495): guided entry of tail-anchored proteins factor 1 isoform X1 [K22384]
- get4 (103042023): Golgi to ER traffic protein 4 homolog isoform X1 [K23387]
- ubl4a (103037541): ubiquitin-like protein 4A [K23388]
- bag6 (103025751): large proline-rich protein BAG6 [K23390]
- bag6l (103041150): large proline-rich protein BAG6 [K23390]
- tmem208 (103039443): SRP-independent targeting protein 2 [K27164]
